Pathway: Longevity regulating pathway - multiple species - Oncorhynchus keta (chum salmon)
KEGG pathway oke04213
Organism: Oncorhynchus keta (chum salmon) (Eukaryotes > Animals > Fishes > other Teleostei)
Genes are placed on KEGG's reference pathway by orthology. The organism may not use every step.
Class: Organismal Systems > Aging

[Interactions and regulation (reference wiring, genes placed by orthology)]
* 118390715 [INS]/118391666 [INS]/127913761 [INS] activates 118358912 [INSR] group (118358912 [INSR], 118377063 [INSR], 118394862 [INSR], 118402477 [INSR]).
* 118358912 [INSR] group activates irs1 group (irs1, 118368784 [IRS1], si:ch211-284e13.4, 118391224 [IRS1], 118391996 [IRS1], 118369199 [IRS2], 118370111 [IRS2], 118370511 [IRS2], 118372756 [IRS2], 118384960 [IRS2], 118392214 [IRS2]).
* irs1 group activates pik3cd group (pik3cd, pik3ca, 118379169 [PIK3CA_B_D], 118392345 [PIK3CA_B_D], 118394435 [PIK3CA_B_D], 118402342 [PIK3CA_B_D], zgc:158659, 118385486 [PIK3R1_2_3], 118387445 [PIK3R1_2_3], 118401465 [PIK3R1_2_3], 118402287 [PIK3R1_2_3]).
* pik3cd group activates Phosphatidylinositol-3,4,5-trisphosphate.
* Phosphatidylinositol-3,4,5-trisphosphate activates akt1 group (akt1, akt2, akt3a, 118364993 [AKT], 118368360 [AKT], 118385730 [AKT], 118386979 [AKT], 118389183 [AKT], 118390569 [AKT], 118391055 [AKT], 118398585 [AKT]).
* akt1 group activates adcy1a group (adcy1a, adcy6a, adcy8, adcy9b, adcy9a, 118394766 [ADCY1], 118402008 [ADCY1], 118373036 [ADCY2], 118378037 [ADCY2], 118364180 [ADCY3], 118367257 [ADCY3], 118386985 [ADCY3], 118366914 [ADCY5], 118386422 [ADCY5], 118359667 [ADCY6], 118360139 [ADCY6], 118360499 [ADCY6], 118362652 [ADCY7], 118365705 [ADCY7], si:ch211-132f19.7).
* akt1 group inhibits 118390587 [FOXO1] group (118390587 [FOXO1], 118396308 [FOXO1], 127909045 [FOXO1], 118368063 [FOXO3], 118380144 [FOXO3], 118398367 [FOXO3], 127913642 [FOXO3]) by phosphorylation.
* akt1 group activates mtor/118384726 [AKT1S1] by phosphorylation.
* akt1 group indirectly activates prkaa2 group (prkaa2, prkab1a, prkag3a, prkag3b, prkag1, 118385406 [PRKAA], 118387401 [PRKAA], 118392057 [PRKAA], 118372513 [PRKAB], 118393114 [PRKAB], 118394899 [PRKAB], 118361754 [PRKAG], 118382598 [PRKAG], 118388570 [PRKAG], 118394739 [PRKAG], 118402032 [PRKAG]).
* adcy1a group activates 3',5'-Cyclic AMP.
* 3',5'-Cyclic AMP activates prkacaa group (prkacaa, prkacba, prkacbb, 118381223 [PKA], 118384731 [PKA], 118401987 [PKA]).
* prkacaa group inhibits 118390587 [FOXO1] group by phosphorylation.
* 118390587 [FOXO1] group induces expression of sod2, cat/118365032 [katE]/118389135 [katE] and 118364467 [ATG5]/118367522 [ATG5].
* prkaa2 group inhibits mtor/118384726 [AKT1S1].
* mtor/118384726 [AKT1S1] activates 118357480 [RPS6KB] group (118357480 [RPS6KB], 118362930 [RPS6KB], 118371996 [RPS6KB], 118390082 [RPS6KB], 118395388 [RPS6KB], 118397484 [RPS6KB]) by phosphorylation.
* 118366328 [IGF1]/118392473 [IGF1] activates igf1ra/118401242 [IGF1R].
* igf1ra/118401242 [IGF1R] activates kras group (kras, 118370933 [HRAS], 118395741 [HRAS], zgc:55558, 118401106 [KRAS]).
* kras group activates pik3cd group.
* 118390715 [INS] group (118390715 [INS], 118391666 [INS], 127913761 [INS], 118366328 [IGF1], 118392473 [IGF1]) activates igf1ra/118401242 [IGF1R].
* igf1ra/118401242 [IGF1R] activates 118368784 [IRS1] group (irs1, 118368784 [IRS1], si:ch211-284e13.4, 118391224 [IRS1], 118391996 [IRS1]) and pik3cd group.
* 118368784 [IRS1] group activates pik3cd group.
* akt1 group inhibits 118368063 [FOXO3] group (118368063 [FOXO3], 118380144 [FOXO3], 118398367 [FOXO3], 127913642 [FOXO3]) by phosphorylation.
* akt1 group activates mtor by phosphorylation.
* 118368063 [FOXO3] group induces expression of sod2/118380274 [SOD1]/118380865 [SOD1] and hsc70 group (hsc70, hspa1b, 118359484 [HSPA1_6_8], 118365263 [HSPA1_6_8], 118370457 [HSPA1_6_8], 118376275 [HSPA1_6_8], 118389953 [HSPA1_6_8], 118390988 [HSPA1_6_8], 118397471 [HSPA1_6_8], 127914483 [HSPA1_6_8]).
* mtor activates 118357480 [RPS6KB] group by phosphorylation.
* 118369489 [SIRT1]/118402183 [SIRT1] activates 118390587 [FOXO1] group.
* prkaa2 group inhibits mtor.
* 118362379 [HDAC1_2] group (118362379 [HDAC1_2], 118368414 [HDAC1_2], 118386803 [HDAC1_2], 118397717 [HDAC1_2]) indirectly inhibits 118369489 [SIRT1]/118402183 [SIRT1].
* 118358912 [INSR] group activates 118368784 [IRS1] group and pik3ca group (pik3cd, pik3ca, 118379169 [PIK3CA_B_D], 118392345 [PIK3CA_B_D], 118394435 [PIK3CA_B_D], 118402342 [PIK3CA_B_D], zgc:158659).
* 118368784 [IRS1] group activates pik3ca group.
* pik3ca group activates Phosphatidylinositol-3,4,5-trisphosphate.
* 118357480 [RPS6KB] group inhibits 118362364 [FOXA2] group (118362364 [FOXA2], 118368428 [FOXA2], 118387168 [FOXA2], 118398795 [FOXA2]).
* 118362364 [FOXA2] group induces expression of sod2 and cat/118365032 [katE]/118389135 [katE].
* 118368063 [FOXO3] group induces expression of sod2 and cat/118365032 [katE]/118389135 [katE].
* 118369489 [SIRT1]/118402183 [SIRT1] activates 118368063 [FOXO3] group.

[Genes]
* pik3cd (118360982): phosphatidylinositol 4,5-bisphosphate 3-kinase catalytic subunit delta isoform isoform X1 [K00922; EC 2.7.1.153]
* 118379169: phosphatidylinositol 4,5-bisphosphate 3-kinase catalytic subunit beta isoform-like [K00922; EC 2.7.1.153]
* pik3ca (118391499): phosphatidylinositol 4,5-bisphosphate 3-kinase catalytic subunit alpha isoform isoform X1 [K00922; EC 2.7.1.153]
* 118392345: phosphatidylinositol 4,5-bisphosphate 3-kinase catalytic subunit beta isoform [K00922; EC 2.7.1.153]
* 118394435: phosphatidylinositol 4,5-bisphosphate 3-kinase catalytic subunit alpha isoform-like [K00922; EC 2.7.1.153]
* 118402342: phosphatidylinositol 4,5-bisphosphate 3-kinase catalytic subunit alpha isoform-like [K00922; EC 2.7.1.153]
* zgc:158659 (127906907): phosphatidylinositol 4,5-bisphosphate 3-kinase catalytic subunit alpha isoform [K00922; EC 2.7.1.153]
* 118385486: phosphatidylinositol 3-kinase regulatory subunit alpha-like isoform X3 [K02649]
* 118387445: phosphatidylinositol 3-kinase regulatory subunit alpha isoform X3 [K02649]
* 118401465: phosphatidylinositol 3-kinase regulatory subunit gamma-like [K02649]
* 118402287: phosphatidylinositol 3-kinase regulatory subunit gamma-like [K02649]
* 118370933: GTPase HRas [K02833]
* 118395741: GTPase HRas [K02833]
* 118359484: heat shock cognate 70 kDa protein-like isoform X1 [K03283]
* 118365263: LOW QUALITY PROTEIN: heat shock 70 kDa protein [K03283]
* 118370457: heat shock 70 kDa protein-like [K03283]
* hsc70 (118373839): heat shock cognate 71 kDa protein [K03283]
* 118376275: heat shock 70 kDa protein [K03283]
* hspa1b (118380972): heat shock 70 kDa protein-like [K03283]
* 118389953: heat shock cognate 70 kDa protein [K03283]
* 118390988: heat shock cognate 70 kDa protein-like [K03283]
* 118397471: heat shock cognate 70 kDa protein-like [K03283]
* 127914483: heat shock 70 kDa protein [K03283]
* 118365032: catalase-like [K03781; EC 1.11.1.6]
* 118389135: catalase-like isoform X7 [K03781; EC 1.11.1.6]
* cat (118396300): catalase isoform X1 [K03781; EC 1.11.1.6]
* prkacaa (118374464): protein kinase, cAMP-dependent, catalytic, alpha, genome duplicate a [K04345; EC 2.7.11.11]
* 118381223: cAMP-dependent protein kinase catalytic subunit alpha-like [K04345; EC 2.7.11.11]
* 118384731: cAMP-dependent protein kinase catalytic subunit alpha [K04345; EC 2.7.11.11]
* prkacba (118386773): protein kinase, cAMP-dependent, catalytic, beta a isoform X1 [K04345; EC 2.7.11.11]
* prkacbb (118394782): protein kinase, cAMP-dependent, catalytic, beta b [K04345; EC 2.7.11.11]
* 118401987: cAMP-dependent protein kinase catalytic subunit beta isoform X1 [K04345; EC 2.7.11.11]
* akt1 (118362163): RAC-alpha serine/threonine-protein kinase [K04456; EC 2.7.11.1]
* 118364993: RAC-gamma serine/threonine-protein kinase-like [K04456; EC 2.7.11.1]
* 118368360: RAC-alpha serine/threonine-protein kinase-like isoform X1 [K04456; EC 2.7.11.1]
* 118385730: RAC-beta serine/threonine-protein kinase-like [K04456; EC 2.7.11.1]
* 118386979: RAC-alpha serine/threonine-protein kinase-like isoform X1 [K04456; EC 2.7.11.1]
* 118389183: RAC-gamma serine/threonine-protein kinase-like [K04456; EC 2.7.11.1]
* 118390569: RAC-beta serine/threonine-protein kinase-like [K04456; EC 2.7.11.1]
* 118391055: RAC-beta serine/threonine-protein kinase [K04456; EC 2.7.11.1]
* akt2 (118397568): RAC-beta serine/threonine-protein kinase [K04456; EC 2.7.11.1]
* 118398585: RAC-alpha serine/threonine-protein kinase isoform X1 [K04456; EC 2.7.11.1]
* akt3a (118402823): RAC-gamma serine/threonine-protein kinase [K04456; EC 2.7.11.1]
* 118390715: insulin-like [K04526]
* 118391666: insulin [K04526]
* 127913761: insulin-like [K04526]
* 118358912: insulin receptor-like [K04527; EC 2.7.10.1]
* 118377063: insulin receptor-like [K04527; EC 2.7.10.1]
* 118394862: insulin receptor-like [K04527; EC 2.7.10.1]
* 118402477: insulin receptor-like [K04527; EC 2.7.10.1]
* sod2 (118398388): superoxide dismutase [Mn], mitochondrial [K04564; EC 1.15.1.1]
* 118380274: superoxide dismutase [Cu-Zn]-like [K04565; EC 1.15.1.1]
* 118380865: superoxide dismutase [Cu-Zn]-like [K04565; EC 1.15.1.1]
* 118357480: ribosomal protein S6 kinase beta-1-like isoform X1 [K04688; EC 2.7.11.1]
* 118362930: ribosomal protein S6 kinase beta-2-like isoform X1 [K04688; EC 2.7.11.1]
* 118371996: ribosomal protein S6 kinase beta-1-like isoform X1 [K04688; EC 2.7.11.1]
* 118390082: ribosomal protein S6 kinase beta-1-like [K04688; EC 2.7.11.1]
* 118395388: ribosomal protein S6 kinase beta-2-like isoform X1 [K04688; EC 2.7.11.1]
* 118397484: ribosomal protein S6 kinase beta-1-like isoform X2 [K04688; EC 2.7.11.1]
* igf1ra (118396693): insulin-like growth factor 1a receptor [K05087; EC 2.7.10.1]
* 118401242: insulin-like growth factor 1 receptor [K05087; EC 2.7.10.1]
* 118366328: insulin-like growth factor I isoform X1 [K05459]
* 118392473: insulin-like growth factor I isoform X1 [K05459]
* 118362379: probable histone deacetylase 1-B [K06067; EC 3.5.1.98]
* 118368414: histone deacetylase 1 [K06067; EC 3.5.1.98]
* 118386803: histone deacetylase 2 [K06067; EC 3.5.1.98]
* 118397717: probable histone deacetylase 1-B [K06067; EC 3.5.1.98]
* 118369199: insulin receptor substrate 1-like [K07187]
* 118370111: insulin receptor substrate 2-like [K07187]
* 118370511: insulin receptor substrate 2-like [K07187]
* 118372756: insulin receptor substrate 2-like isoform X3 [K07187]
* 118384960: insulin receptor substrate 1-like [K07187]
* 118392214: insulin receptor substrate 2-B-like [K07187]
* prkaa2 (118371674): 5'-AMP-activated protein kinase catalytic subunit alpha-2 isoform X1 [K07198; EC 2.7.11.31]
* 118385406: 5'-AMP-activated protein kinase catalytic subunit alpha-1-like [K07198; EC 2.7.11.31]
* 118387401: 5'-AMP-activated protein kinase catalytic subunit alpha-1-like [K07198; EC 2.7.11.31]
* 118392057: 5'-AMP-activated protein kinase catalytic subunit alpha-2-like isoform X1 [K07198; EC 2.7.11.31]
* 118372513: 5'-AMP-activated protein kinase subunit beta-2-like [K07199]
* prkab1a (118387603): 5'-AMP-activated protein kinase subunit beta-1a isoform X1 [K07199]
* 118393114: 5'-AMP-activated protein kinase subunit beta-1-like [K07199]
* 118394899: 5'-AMP-activated protein kinase subunit beta-2-like [K07199]
* 118361754: 5'-AMP-activated protein kinase subunit gamma-1 isoform X5 [K07200]
* prkag3a (118363674): 5'-AMP-activated protein kinase subunit gamma-1 isoform X1 [K07200]
* prkag3b (118381690): 5'-AMP-activated protein kinase subunit gamma-3b isoform X1 [K07200]
* 118382598: 5'-AMP-activated protein kinase subunit gamma-2-like isoform X1 [K07200]
* 118388570: 5'-AMP-activated protein kinase subunit gamma-1-like [K07200]
* 118394739: 5'-AMP-activated protein kinase subunit gamma-1-like isoform X1 [K07200]
* prkag1 (118400298): 5'-AMP-activated protein kinase subunit gamma-1 [K07200]
* 118402032: 5'-AMP-activated protein kinase subunit gamma-1-like isoform X1 [K07200]
* 118390587: forkhead box protein O1-A-like [K07201]
* 118396308: forkhead box protein O1-A-like [K07201]
* 127909045: forkhead box protein O1-A-like [K07201]
* mtor (118361226): serine/threonine-protein kinase mTOR isoform X1 [K07203; EC 2.7.11.1]
* zgc:55558 (118380185): GTPase KRas [K07827]
* kras (118395795): GTPase KRas isoform X1 [K07827]
* 118401106: GTPase KRas isoform X1 [K07827]
* 118362364: hepatocyte nuclear factor 3-beta-like [K08035]
* 118368428: hepatocyte nuclear factor 3-beta [K08035]
* 118387168: forkhead box protein A2-like [K08035]
* 118398795: forkhead box protein A2-like [K08035]
* adcy1a (118378895): adenylate cyclase type 1 [K08041; EC 4.6.1.1]
* 118394766: adenylate cyclase type 1-like isoform X1 [K08041; EC 4.6.1.1]
* 118402008: adenylate cyclase type 1-like isoform X1 [K08041; EC 4.6.1.1]
* 118373036: adenylate cyclase type 2-like isoform X1 [K08042; EC 4.6.1.1]
* 118378037: adenylate cyclase type 2-like [K08042; EC 4.6.1.1]
* 118364180: adenylate cyclase type 3-like isoform X1 [K08043; EC 4.6.1.1]
* 118367257: adenylate cyclase type 3-like isoform X1 [K08043; EC 4.6.1.1]
* 118386985: adenylate cyclase type 3-like isoform X1 [K08043; EC 4.6.1.1]
* 118366914: adenylate cyclase type 5-like isoform X2 [K08045; EC 4.6.1.1]
* 118386422: adenylate cyclase type 5-like [K08045; EC 4.6.1.1]
* 118359667: adenylate cyclase type 6-like isoform X1 [K08046; EC 4.6.1.1]
* 118360139: adenylate cyclase type 6-like [K08046; EC 4.6.1.1]
* 118360499: adenylate cyclase type 6-like [K08046; EC 4.6.1.1]
* adcy6a (118361366): adenylate cyclase type 6 [K08046; EC 4.6.1.1]
* 118362652: adenylate cyclase type 2 isoform X1 [K08047; EC 4.6.1.1]
* 118365705: adenylate cyclase type 2-like isoform X1 [K08047; EC 4.6.1.1]
* adcy8 (118402417): adenylate cyclase type 8 isoform X1 [K08048; EC 4.6.1.1]
* si:ch211-132f19.7 (127915572): LOW QUALITY PROTEIN: adenylate cyclase type 8 [K08048; EC 4.6.1.1]
* adcy9b (118376346): adenylate cyclase type 9 [K08049; EC 4.6.1.1]
* adcy9a (118380107): adenylate cyclase type 9 [K08049; EC 4.6.1.1]
* 118364467: autophagy protein 5-like [K08339]
* 118367522: autophagy protein 5-like [K08339]
* 118368063: forkhead box protein O3 [K09408]
* 118380144: forkhead box protein O3-like [K09408]
* 118398367: forkhead box protein O3-like [K09408]
* 127913642: forkhead box protein O3-like [K09408]
* 118369489: NAD-dependent protein deacetylase sirtuin-1-like [K11411; EC 2.3.1.286]
* 118402183: NAD-dependent protein deacetylase sirtuin-1-like isoform X1 [K11411; EC 2.3.1.286]
* irs1 (118366019): insulin receptor substrate 1-B isoform X1 [K16172]
* 118368784: insulin receptor substrate 1-B [K16172]
* si:ch211-284e13.4 (118390137): insulin receptor substrate 1-B isoform X1 [K16172]
* 118391224: insulin receptor substrate 1-B-like [K16172]
* 118391996: LOW QUALITY PROTEIN: insulin receptor substrate 1-B-like [K16172]
* 118384726: uncharacterized protein LOC118384726 [K16184]
